Organism: Marichromatium purpuratum 984. Proteins placed by automatic annotation (unreviewed entries).

Member: S-methyl-5'-thioinosine phosphorylase (EC 2.4.2.44). Genes: MARPU_07970 (W0DYX4)
  S-methyl-5'-thioinosine + phosphate = 5-(methylsulfanyl)-alpha-D-ribose 1-phosphate + hypoxanthine [RHEA:30643]

Pathway: purine nucleoside salvage (purine metabolism) in Marichromatium purpuratum 984.
